# Cobalamin transport and metabolism - Bacillus bombysepticus
KEGG pathway bby04980
Organism: Bacillus bombysepticus (Prokaryotes > Bacteria > Bacilli > Bacillus)
Genes are placed on KEGG's reference pathway by orthology. The organism may not use every step.
Class: Organismal Systems > Digestive system

Interactions and regulation (reference wiring, genes placed by orthology)
- CY96_06560 [MMAB] activates Cob(II)alamin by binding.

Genes
- CY96_06560: ATP:cob(I)alamin adenosyltransferase [K00798; EC 2.5.1.17]
- CY96_20445: 5-methyltetrahydrofolate--homocysteine methyltransferase [K00548; EC 2.1.1.13]
